Target: Csnk2a1
Organism: Mus musculus (translated from human by orthology)
Evidence: text mining, prediction, high-throughput screens or automatic expansion of pathway diagrams; not curated as such by hand
Identifier: Q60737
Protein name: Casein kinase II subunit alpha

Text-mined or predicted regulation:
- Fos (Protein c-Fos) induces transcription of Csnk2a1 [ExTRI, PAZAR, DoRothEA confidence D; PMID 1915270]
- Hhex (Hematopoietically-expressed homeobox protein Hhex) induces transcription of Csnk2a1 [ExTRI; PMID 22844093]
- Pdx1 (Pancreas/duodenum homeobox protein 1) induces transcription of Csnk2a1 [ExTRI; PMID 20339896]
- Sp3 (Transcription factor Sp3) induces transcription of Csnk2a1 [ExTRI; PMID 12176973]
- Tal1 (T-cell acute lymphocytic leukemia protein 1 homolog) induces transcription of Csnk2a1 [ExTRI; PMID 8895560]
- Transcription factors without a cited paper, each regulates transcription of Csnk2a1: Cebpa, Foxa1, Gata2, Gata3, Hnf4a, Runx1, Spi1, Stat1, Tfap2c [PAZAR, DoRothEA confidence D]; Ctcf [ARACNe-GTEx, PAZAR, DoRothEA confidence D]; Nfic [RegNetwork, TRED, DoRothEA confidence D]; Tfap4 [ReMap, DoRothEA confidence D]; Yy1 [ENCODE-proximal]
- Phosphorylation at Tyr125 by Lyn [PhosphoNetworks]